Organism: Mus musculus (translated from human by orthology)
Evidence: text mining, prediction, high-throughput screens or automatic expansion of pathway diagrams; not curated as such by hand

Text-mined or predicted regulation:
- Transcription factors without a cited paper, each regulates transcription of [this gene product]: Ctcf, Foxa1, Foxp1, Gata2, Hnf4a, Tfap2c, Znf263 [PAZAR, DoRothEA confidence D]; Fos [HOCOMOCO, PAZAR, DoRothEA confidence C]

Target: Xpnpep2
Identifier: B1AVD1
Protein name: Xaa-Pro aminopeptidase 2